One subsystem of EMBL GEMs Halomonas huangheensis BJGMM B45, a genome-scale metabolic model of Halomonas huangheensis BJGMM B45: 21 reactions and 17 genes.
The model file names no subsystems; reactions are grouped by the subsystem or pathway that their identifiers have in BiGG, VMH, KEGG or MetaCyc, so a group may be only a fragment of its pathway.

- Acetyl-CoA + L-Homoserine ⇌ CoA + O Acetyl L homoserine in the cytosol. Homoserine O trans acetylase (EC 2.3.1.31), encoded by WP_021819206.1 and WP_021819207.1.
- Hydrogen sulfide + O Acetyl L homoserine → Acetate + H+ + L-Homocysteine in the cytosol. O acetylhomoserine  thiol  lyase (EC 2.5.1.49), encoded by WP_021817551.1.
- S-Adenosyl-L-homocysteine + H2O ⇌ Adenosine + L-Homocysteine in the cytosol. Adenosylhomocysteinase (EC 3.3.1.1), encoded by WP_021819054.1.
- 5-Methyltetrahydrofolate + L-Homocysteine → H+ + L-Methionine + 5,6,7,8-Tetrahydrofolate in the cytosol. Methionine synthase (EC 2.1.1.13), encoded by WP_021817575.1 or WP_031207373.1.
- ATP + H2O + L-Methionine → S-Adenosyl-L-methionine + Phosphate + Diphosphate in the cytosol. Methionine adenosyltransferase (EC 2.5.1.6), encoded by WP_021819056.1.
- S-Adenosyl-L-methionine + Cytosine ⇌ S-Adenosyl-L-homocysteine + H+ + 5-Methylcytosine in the cytosol. Cytosine 5 methyltransferase (EC 2.1.1.37), no gene assigned.
- S-Adenosyl-L-homocysteine + H2O → Adenine + S-Ribosyl-L-homocysteine in the cytosol. S-adenosylhomocysteine nucleosidase (EC 3.2.2.9), encoded by WP_031207098.1.
- S-Ribosyl-L-homocysteine → 4,5-dihydroxy-2,3-pentanedione + L-Homocysteine in the cytosol. S-ribosylhomocysteine cleavage enzyme (EC 4.4.1.21), encoded by WP_031207097.1.
- 4,5-dihydroxy-2,3-pentanedione → H2O + 4-hydroxy-5-methyl-3(2H)-furanone in the cytosol. 4,5-dihydroxy-2,3-pentanedione cyclization (spontaneous), spontaneous (no gene).
- 5-Methyltetrahydrofolate + L-Homocysteine → L-Methionine + 5,6,7,8-Tetrahydrofolate in the cytosol. METS (EC 2.1.1.13), encoded by WP_021817575.1 or WP_031207373.1.
- H2O + L-Methionine → 2-Oxobutanoate + Ammonium + Methanethiol in the cytosol. Methionine g lyase (EC 4.4.1.11), encoded by WP_021817551.1 or WP_021820927.1.
- Hydrogen peroxide + L-Methionine → H2O + L-Methionine Sulfoxide in the cytosol. Methionine oxidation (spontaneous), spontaneous (no gene).
- L-Methionine Sulfoxide + Reduced thioredoxin → H2O + L-Methionine + Oxidized thioredoxin in the cytosol. L-methionine-S-oxide reductase (EC 1.8.4.14), encoded by WP_021820052.1 or WP_021820053.1.
- Hydrogen peroxide + L-Methionine → H2O + L-methionine-R-sulfoxide in the cytosol. Methionine oxidation 2 (spontaneous), spontaneous (no gene).
- L-methionine-R-sulfoxide + Reduced thioredoxin → H2O + L-Methionine + Oxidized thioredoxin in the cytosol. L-methionine-R-sulfoxide reductase (EC 1.8.4.14), encoded by WP_021820053.1 or WP_021820225.1 or (WP_021818023.1 and WP_021820489.1) or (WP_021820370.1 and WP_021820489.1).
- L-Cysteine + O Acetyl L homoserine → Acetate + L-Cystathionine + H+ in the cytosol. Metb1 (EC 2.5.1.48), encoded by WP_021817551.1.
- L-Cystathionine + H2O → L-Homocysteine + Ammonium + Pyruvate in the cytosol. Cystathionine b-lyase (EC 4.4.1.8), encoded by WP_021818022.1.
- L-Homoserine + Succinyl-CoA → CoA + O-Succinyl-L-homoserine in the cytosol. Homoserine O-succinyltransferase (EC 2.3.1.46), no gene assigned.
- L-Cysteine + O-Succinyl-L-homoserine → L-Cystathionine + H+ + Succinate in the cytosol. O-succinylhomoserine lyase (L-cysteine) (EC 2.5.1.48), encoded by WP_021817551.1.
- Hydrogen sulfide + O-Succinyl-L-homoserine → H+ + L-Homocysteine + Succinate in the cytosol. O-succinylhomoserine lyase (H2S) (EC 2.5.1.48), encoded by WP_021817551.1.
- H2O + O-Succinyl-L-homoserine → 2-Oxobutanoate + H+ + Ammonium + Succinate in the cytosol. O succinylhomoserine lyase  elimination   reversible (EC 4.2.99.9), encoded by WP_021817551.1.

Genes: WP_021819054.1, WP_031207098.1, WP_021817551.1, WP_021818022.1, WP_021819206.1, WP_021819207.1, WP_021819056.1, WP_021820927.1, WP_021817575.1, WP_031207373.1, WP_021820052.1, WP_021820053.1, WP_021820225.1, WP_021818023.1, WP_021820489.1, WP_021820370.1, WP_031207097.1

Subsystem: Methionine Metabolism